L-leucine biosynthesis in Helicobacter valdiviensis

Class: Amino-acid biosynthesis. Proteins placed by automatic annotation (unreviewed entries).

Sub-pathway: L-leucine from 3-methyl-2-oxobutanoate
Step 1 of 4: 2-isopropylmalate synthase (EC 2.3.3.13). Genes: leuA (B6S12_04055, A0A2W6MV15)
  3-methyl-2-oxobutanoate + acetyl-CoA + H2O = (2S)-2-isopropylmalate + CoA + H(+) [RHEA:21524]
Step 2 of 4: 3-isopropylmalate dehydratase (EC 4.2.1.33). Genes: leuD (B6S12_09190, A0A2W6MU08), leuC (B6S12_06105, A0A2W6MU22)
  (2R,3S)-3-isopropylmalate = (2S)-2-isopropylmalate [RHEA:32287]
Step 3 of 4: 3-isopropylmalate dehydrogenase (EC 1.1.1.85). Genes: leuB (B6S12_09195, A0A2W6NEK5)
  (2R,3S)-3-isopropylmalate + NAD(+) = 4-methyl-2-oxopentanoate + CO2 + NADH [RHEA:32271]
Step 4 of 4: branched-chain-amino-acid transaminase (EC 2.6.1.42). Genes: ilvE (B6S12_09335, A0A2W6MTV5)
  L-isoleucine + 2-oxoglutarate = (S)-3-methyl-2-oxopentanoate + L-glutamate [RHEA:24801]
  L-valine + 2-oxoglutarate = 3-methyl-2-oxobutanoate + L-glutamate [RHEA:24813]
  L-leucine + 2-oxoglutarate = 4-methyl-2-oxopentanoate + L-glutamate [RHEA:18321]
